Organism: Callaeas wilsoni. Proteins placed by automatic annotation (unreviewed entries).

Sub-pathway: succinyl-CoA from propanoyl-CoA
Step 1 of 3: propionyl-CoA carboxylase (EC 6.4.1.3). Genes: Pcca (CALWIL_R09816, A0A7L4LBX8)
  propanoyl-CoA + hydrogencarbonate + ATP = (S)-methylmalonyl-CoA + ADP + phosphate + H(+) [RHEA:23720]
  butanoyl-CoA + hydrogencarbonate + ATP = (2S)-ethylmalonyl-CoA + ADP + phosphate + H(+) [RHEA:59520]

Pathway: propanoyl-CoA degradation (metabolic intermediate metabolism) in Callaeas wilsoni.
